Organism: Phyllostachys edulis
Source: MapMan bin assignment (PLAZA 5.0)

Genes assigned to this bin (2):
- PH02Gene11871
- PH02Gene06721

MapMan bin: RNA processing > RNA surveillance > mRNA deadenylation-dependent decay > exoribonuclease (XRN4)
Identifier: 16.4.2.3
Parent bin: RNA processing > RNA surveillance > mRNA deadenylation-dependent decay
